NAD(+) biosynthesis in Rugamonas aquatica

Class: Cofactor biosynthesis. Proteins placed by automatic annotation (unreviewed entries).

Sub-pathway: iminoaspartate from L-aspartate (oxidase route)
Step 1 of 1: L-aspartate oxidase (EC 1.4.3.16). Genes: nadB (GEV02_02205, A0A6A7MWA2)
  L-aspartate + O2 = iminosuccinate + H2O2 [RHEA:25876]

Sub-pathway: nicotinate D-ribonucleotide from nicotinate
Step 1 of 1: nicotinate phosphoribosyltransferase (EC 6.3.4.21). Genes: pncB (GEV02_06690, A0A6A7MYP8)
  5-phospho-alpha-D-ribose 1-diphosphate + nicotinate + ATP + H2O = nicotinate beta-D-ribonucleotide + ADP + phosphate + diphosphate [RHEA:36163]

Sub-pathway: quinolinate from L-kynurenine
Step 2 of 3: kynureninase (EC 3.7.1.3). Genes: kynU (GEV02_10690, A0A6A7N0R7), kynU (GEV02_32110, A0A6A7NEN3)
  L-kynurenine + H2O = anthranilate + L-alanine + H(+) [RHEA:16813]
  3-hydroxy-L-kynurenine + H2O = 3-hydroxyanthranilate + L-alanine + H(+) [RHEA:25143]

Sub-pathway: quinolinate from iminoaspartate
Step 1 of 1: quinolinate synthase (EC 2.5.1.72). Genes: nadA (GEV02_02180, A0A6A7MUZ0)
  iminosuccinate + dihydroxyacetone phosphate = quinolinate + phosphate + 2 H2O + H(+) [RHEA:25888]

Sub-pathway: nicotinate D-ribonucleotide from quinolinate
Step 1 of 1: nicotinate-nucleotide diphosphorylase (carboxylating) (EC 2.4.2.19). Genes: GEV02_02185 (A0A6A7MV09)
  nicotinate beta-D-ribonucleotide + CO2 + diphosphate = quinolinate + 5-phospho-alpha-D-ribose 1-diphosphate + 2 H(+) [RHEA:12733]

Sub-pathway: deamido-NAD(+) from nicotinate D-ribonucleotide
Step 1 of 1: nicotinate-nucleotide adenylyltransferase (EC 2.7.7.18). Genes: nadD (GEV02_17395, A0A6A7N4C6)
  nicotinate beta-D-ribonucleotide + ATP + H(+) = deamido-NAD(+) + diphosphate [RHEA:22860]

Sub-pathway: NAD(+) from deamido-NAD(+) (L-Gln route)
Step 1 of 1: NAD(+) synthase (glutamine-hydrolyzing) (EC 6.3.5.1). Genes: nadE (GEV02_11570, A0A6A7N158)
  deamido-NAD(+) + L-glutamine + ATP + H2O = L-glutamate + AMP + diphosphate + NAD(+) + H(+) [RHEA:24384]
